DNA replication in Mycolicibacterium thermoresistibile ATCC 19527

Class: Genetic information processing. Proteins placed by automatic annotation (unreviewed entries).

Member: ribonucleoside-diphosphate reductase (EC 1.17.4.1). Genes: nrdF1 (KEK_03662, G7CCN6), KEK_06473 (G7CE83), KEK_07092 (G7CEK2), nrdF (KEK_07147, G7CEL3)
  a 2'-deoxyribonucleoside 5'-diphosphate + [thioredoxin]-disulfide + H2O = a ribonucleoside 5'-diphosphate + [thioredoxin]-dithiol [RHEA:23252]
